# Halorientalis pallida MBLA0170

Carbohydrate-active enzymes of this genome, by CAZy family (locus or protein name [GenBank protein]).
Taxonomy ID: 2479928
Lineage: cellular organisms; Archaea; Methanobacteriati; Methanobacteriota; Stenosarchaea group; Halobacteria; Halobacteriales; Haloarculaceae; Halorientalis
Glycoside Hydrolases (GH) in 1 proteins; GlycosylTransferases (GT) in 35 proteins; Carbohydrate-Binding Modules (CBM) in 2 proteins

GHnc (1): ACOZ4N_09485 [XRI34845.1]
GT2 (14): ACOZ4N_20345 [XRI35152.1]; ACOZ4N_08690 [XRI34690.1]; ACOZ4N_13770 [XRI32068.1]; ACOZ4N_10175 [XRI34982.1]; ACOZ4N_05950 [XRI34160.1]; ACOZ4N_09960 [XRI34940.1]; ACOZ4N_05365 [XRI34046.1]; ACOZ4N_20410 [XRI35164.1]; ACOZ4N_05930 (AglG) [XRI34156.1]; ACOZ4N_19245 [XRI33131.1]; ACOZ4N_17885 [XRI32865.1]; ACOZ4N_05865 (AglJ) [XRI34143.1]; ACOZ4N_18205 [XRI32928.1]; ACOZ4N_11360 [XRI31604.1]
GT4 (13): ACOZ4N_11335 [XRI31600.1]; ACOZ4N_02415 [XRI33478.1]; ACOZ4N_20445 [XRI35171.1]; ACOZ4N_05925 [XRI34155.1]; ACOZ4N_15435 [XRI32392.1]; ACOZ4N_09600 [XRI34868.1]; ACOZ4N_17765 [XRI32842.1]; ACOZ4N_11330 [XRI31599.1]; ACOZ4N_11285 [XRI31590.1]; ACOZ4N_02410 [XRI33477.1]; ACOZ4N_17760 [XRI32841.1]; ACOZ4N_20245 [XRI35231.1]; ACOZ4N_05875 [XRI34145.1]
GT20 (1): ACOZ4N_20125 [XRI35207.1]
GT66 (2): ACOZ4N_17830 [XRI32855.1]; ACOZ4N_05940 [XRI34158.1]
GT75 (1): ACOZ4N_05395 [XRI34051.1]
GT81 (1): ACOZ4N_10035 [XRI34955.1]
GTnc (3): ACOZ4N_17745 (fragment) [XRI32838.1]; ACOZ4N_16530 [XRI32600.1]; ACOZ4N_17695 [XRI32828.1]
CBM6 (1): ACOZ4N_09910 [XRI34930.1]
CBM57 (1): ACOZ4N_01700 [XRI33339.1]